Reactions with no subsystem in Penicillium antarcticum (part 2 of 11)
Subsystem of Pantarcticum (Penicillium-GEMs), a genome-scale metabolic model of Penicillium antarcticum. It holds 2379 reactions and 1644 genes.

208. no name ENZRXN3O-1475
   orotate + 5-phospho-alpha-D-ribose 1-diphosphate => orotidine 5'-phosphate + diphosphate  (CCO-CYTOSOL)
   Genes: PENSP6T00000009807

209. no name ENZRXN3O-1101
   orotidine 5'-phosphate + H+ => CO2 + UMP  (CCO-CYTOSOL)
   Genes: PENSP6T00000006521

210. GTP:uridine 5'-phosphotransferase
   GTP + uridine <=> GDP + H+ + UMP  (CCO-CYTOSOL)
   Genes: PENSP6T00000006205

211. no name ENZRXN0-7726
   UMP + H2O => phosphate + uridine  (CCO-CYTOSOL)
   Genes: PENSP6T00000001168 or PENSP6T00000007772

212. no name ENZRXN66-488
   ATP + uridine => ADP + H+ + UMP  (CCO-CYTOSOL)
   Genes: PENSP6T00000006205

213. no name ENZRXN-18493
   ATP + UMP => ADP + UDP  (CCO-CYTOSOL)
   Genes: PENSP6T00000007416

214. RNA formation (mmol/g)
   0.716 AMP + 7.44 ATP + 0.8077 CMP + 0.7405 GMP + 0.6829 UMP => part of biomass  (CCO-CYTOSOL)

215. uridine ribohydrolase
   uridine + H2O => D-ribose + uracil  (CCO-CYTOSOL)
   Genes: PENSP6T00000007803

216. ATP:D-ribose 5-phosphotransferase
   ATP + D-ribose => ADP + D-ribose 5-phosphate  (CCO-CYTOSOL)
   Genes: PENSP6T00000005884

217. no name ENZRXN-185
   D-ribose 5-phosphate <=> D-ribulose 5-phosphate  (CCO-CYTOSOL)
   Genes: PENSP6T00000009133

218. no name RIBULP3EPIM-ENZRXN
   D-ribulose 5-phosphate <=> D-xylulose 5-phosphate  (CCO-CYTOSOL)
   Genes: PENSP6T00000002497

219. D-xylulose-5-phosphate:formaldehyde glycolaldehydetransferase
   dihydroxyacetone + D-glyceraldehyde 3-phosphate <=> formaldehyde + D-xylulose 5-phosphate  (CCO-CYTOSOL)
   Genes: PENSP6T00000000905 or PENSP6T00000010230

220. no name ENZRXN-17818
   2 formaldehyde + H2O <=> formate + methanol + H+  (CCO-CYTOSOL)
   Genes: PENSP6T00000003892

221. no name ENZRXN0-783
   CTP + formate + H+ => CO2 + dCTP + H2O  (CCO-CYTOSOL)

222. no name ENZRXN0-6213
   dCTP + H2O => dCMP + diphosphate + H+  (CCO-CYTOSOL)
   Genes: PENSP6T00000009990

223. no name ENZRXN0-6430
   dCMP + H2O => 2'-deoxycytidine + phosphate  (CCO-CYTOSOL)
   Genes: PENSP6T00000001168 or PENSP6T00000007772

224. no name ENZRXN66-337
   2'-deoxycytidine + H+ + H2O => ammonium + 2'-deoxyuridine  (CCO-CYTOSOL)
   Genes: PENSP6T00000008107

225. no name ENZRXN-21269
   ATP + dCMP => ADP + dCDP  (CCO-CYTOSOL)
   Genes: PENSP6T00000007416

226. no name ENZRXN66-2242
   ATP + dCDP => ADP + dCTP  (CCO-CYTOSOL)
   Genes: PENSP6T00000003796

227. no name ENZRXN3O-1203
   dCMP + H+ + H2O => ammonium + dUMP  (CCO-CYTOSOL)
   Genes: PENSP6T00000005763

228. no name ENZRXN-9564
   dUMP + a 5,10-methylene-tetrahydrofolate => a 7,8-dihydrofolate + dTMP  (CCO-CYTOSOL)
   Genes: PENSP6T00000000335

229. no name ENZRXN0-6211
   dTTP + H2O <=> diphosphate + H+ + dTMP  (CCO-CYTOSOL)
   Genes: PENSP6T00000009990

230. no name ENZRXNQT-6604
   ATP + dTMP => ADP + dTDP  (CCO-CYTOSOL)
   Genes: PENSP6T00000007213

231. no name ENZRXN3O-685
   ATP + dTDP => ADP + dTTP  (CCO-CYTOSOL)
   Genes: PENSP6T00000003796

232. DNA formation (mmol/g)
   0.7847 dAMP + 0.747 dCMP + 0.747 dGMP + 0.7847 dTMP => part of biomass  (CCO-CYTOSOL)

233. no name ENZRXN0-7653
   dUMP + H2O => 2'-deoxyuridine + phosphate  (CCO-CYTOSOL)
   Genes: PENSP6T00000001168 or PENSP6T00000007772

234. formate:NAD+ oxidoreductase
   formate + NAD+ => CO2 + NADH  (CCO-CYTOSOL)
   Genes: PENSP6T00000007948

235. no name ENZRXN0-804
   formate + GTP + H+ => CO2 + dGTP + H2O  (CCO-CYTOSOL)

236. no name RXN0-385
   dGTP + H2O => dGMP + diphosphate + H+  (CCO-CYTOSOL)
   Genes: PENSP6T00000009990

237. no name ENZRXN0-7734
   dGMP + H2O => 2'-deoxyguanosine + phosphate  (CCO-CYTOSOL)
   Genes: PENSP6T00000001168 or PENSP6T00000007772

238. no name ENZRXN-21344
   ATP + 2'-deoxyguanosine => ADP + dGMP + H+  (CCO-CYTOSOL)

239. no name ENZRXN66-4573
   ATP + dGMP => ADP + dGDP  (CCO-CYTOSOL)
   Genes: PENSP6T00000006344

240. no name ENZRXN3O-4119
   ATP + dGDP => ADP + dGTP  (CCO-CYTOSOL)
   Genes: PENSP6T00000003796

241. no name DGTPTRIPHYDRO-ENZRXN
   dGTP + H2O => 2'-deoxyguanosine + PPPi + H+  (CCO-CYTOSOL)
   Genes: PENSP6T00000011613

242. no name ENZRXN-21352
   2'-deoxyguanosine + UTP <=> dGMP + H+ + UDP  (CCO-CYTOSOL)

243. no name ENZRXN-13984
   formate + NAD+ => CO2 + NADH  (CCO-CYTOSOL)
   Genes: PENSP6T00000007948

244. no name ENZRXN-18100
   N-benzylformamide + H2O <=> benzylamine + formate  (CCO-CYTOSOL)
   Genes: PENSP6T00000009473

245. no name ENZRXN0-805
   ATP + formate + H+ => CO2 + dATP + H2O  (CCO-CYTOSOL)

246. no name ENZRXN0-442
   dATP + H2O <=> dAMP + diphosphate + H+  (CCO-CYTOSOL)
   Genes: PENSP6T00000009990

247. no name ENZRXN-21475
   ATP + dAMP => ADP + dADP  (CCO-CYTOSOL)
   Genes: PENSP6T00000006702

248. no name ENZRXNQT-7446
   ATP + dADP => ADP + dATP  (CCO-CYTOSOL)
   Genes: PENSP6T00000003796

249. ATP diphosphate-lyase (cyclizing; 3apos,5apos-cyclic-AMP-forming)
   dATP => diphosphate + 3apos,5apos-cyclic dAMP  (CCO-CYTOSOL)
   Genes: PENSP6T00000002777

250. 35-cyclic nucleotide phosphodiesterase
   H2O + 3apos,5apos-cyclic dAMP => dAMP  (CCO-CYTOSOL)
   Genes: PENSP6T00000001288

251. no name ENZRXN-21353
   2'-deoxyadenosine + UTP <=> dAMP + H+ + UDP  (CCO-CYTOSOL)

252. no name ENZRXN0-7737
   dAMP + H2O => 2'-deoxyadenosine + phosphate  (CCO-CYTOSOL)
   Genes: PENSP6T00000001168 or PENSP6T00000007772

253. no name ADDALT-ENZRXN
   2'-deoxyadenosine + H+ + H2O => ammonium + 2'-deoxyinosine  (CCO-CYTOSOL)
   Genes: PENSP6T00000004808

254. no name DEOXYADENPHOSPHOR-ENZRXN
   2'-deoxyadenosine + phosphate => adenine + 2-deoxy-alpha-D-ribose 1-phosphate  (CCO-CYTOSOL)
   Genes: PENSP6T00000001299

255. no name ENZRXN3O-1487
   adenine + 5-phospho-alpha-D-ribose 1-diphosphate => AMP + diphosphate  (CCO-CYTOSOL)
   Genes: PENSP6T00000004813

256. no name ENZRXN0-2583
   adenine + H+ + H2O => ammonium + hypoxanthine  (CCO-CYTOSOL)
   Genes: PENSP6T00000004808

257. no name ENZRXN-3182
   hypoxanthine + 5-phospho-alpha-D-ribose 1-diphosphate => IMP + diphosphate  (CCO-CYTOSOL)
   Genes: PENSP6T00000003005

258. no name ADENYLOSUCCINATE-SYNTHASE-ENZRXN
   GTP + IMP + L-aspartate => adenylo-succinate + GDP + 2 H+ + phosphate  (CCO-CYTOSOL)
   Genes: PENSP6T00000010613

259. no name ENZRXN66-2548
   adenylo-succinate => AMP + fumarate  (CCO-CYTOSOL)
   Genes: PENSP6T00000007900

260. no name FUMARATE-REDUCTASE-NADH-RXN
   NAD+ + succinate <=> fumarate + NADH + H+  (CCO-CYTOSOL)
   Genes: PENSP6T00000000965

261. no name ENZRXN0-6260
   IMP + H2O => inosine + phosphate  (CCO-CYTOSOL)
   Genes: PENSP6T00000005221

262. no name INOPHOSPHOR-ENZRXN
   inosine + phosphate => hypoxanthine + alpha-D-ribose-1-phosphate  (CCO-CYTOSOL)
   Genes: PENSP6T00000001299

263. no name ADENPHOSPHOR-ENZRXN
   adenosine + phosphate <=> adenine + alpha-D-ribose-1-phosphate  (CCO-CYTOSOL)
   Genes: PENSP6T00000001299

264. no name RXN-14304
   5'-deoxyadenosine + phosphate <=> adenine + 5-deoxy-alpha-ribose 1-phosphate  (CCO-CYTOSOL)
   Genes: PENSP6T00000009407

265. no name ENZRXN0-7315
   ITP + H2O <=> IMP + diphosphate + H+  (CCO-CYTOSOL)
   Genes: PENSP6T00000009990

266. no name ENZRXN-21345
   ATP + 2'-deoxyadenosine => ADP + dAMP + H+  (CCO-CYTOSOL)

267. guanylate kinase
   dADP + GDP <=> dATP + GMP  (CCO-CYTOSOL)
   Genes: PENSP6T00000006344

268. no name ENZRXN-21414
   GDP + H2O <=> GMP + H+ + phosphate  (CCO-CYTOSOL)
   Genes: PENSP6T00000008918

269. no name ENZRXN-17019
   GMP + H2O => guanosine + phosphate  (CCO-CYTOSOL)
   Genes: PENSP6T00000001168 or PENSP6T00000007772

270. no name ENZRXN-12187
   ATP + guanosine => ADP + GMP + H+  (CCO-CYTOSOL)
   Genes: PENSP6T00000004977

271. no name ENZRXN3O-103
   ATP + GMP => ADP + GDP  (CCO-CYTOSOL)
   Genes: PENSP6T00000006344

272. no name ENZRXN-15806
   guanosine + phosphate => guanine + alpha-D-ribose-1-phosphate  (CCO-CYTOSOL)
   Genes: PENSP6T00000001299

273. no name QUEUOSINE-TRNA-RIBOSYLTRANSFERASE-RXN
   a guanine34 in tRNA + queuine <=> guanine + a queuosine34 in tRNA  (CCO-CYTOSOL)
   Genes: PENSP6T00000002730

274. no name ENZRXN-17849
   guanine + 5-phospho-alpha-D-ribose 1-diphosphate => GMP + diphosphate  (CCO-CYTOSOL)
   Genes: PENSP6T00000003005

275. no name ENZRXN-13971
   guanine + H+ + H2O => ammonium + xanthine  (CCO-CYTOSOL)
   Genes: PENSP6T00000000961 or PENSP6T00000003943 or PENSP6T00000004375

276. no name XANPRIBOSYLTRAN-ENZRXN
   5-phospho-alpha-D-ribose 1-diphosphate + xanthine => diphosphate + XMP  (CCO-CYTOSOL)
   Genes: PENSP6T00000003005

277. no name ENZRXN66-18857
   H2O + XMP => phosphate + xanthosine  (CCO-CYTOSOL)
   Genes: PENSP6T00000001168 or PENSP6T00000007772

278. no name ENZRXN-1424
   phosphate + xanthosine => alpha-D-ribose-1-phosphate + xanthine  (CCO-CYTOSOL)
   Genes: PENSP6T00000001299

279. no name ENZRXN-17004
   oxygen + H2O + xanthine => hydrogen peroxide + urate  (CCO-CYTOSOL)
   Genes: PENSP6T00000009154

280. no name ENZRXN-3328
   oxygen + urate + H2O => 5-hydroxyisourate + hydrogen peroxide  (CCO-CYTOSOL)
   Genes: PENSP6T00000011392

281. no name ENZRXN-17934
   NAD+ + H2O + xanthine <=> NADH + H+ + urate  (CCO-CYTOSOL)
   Genes: PENSP6T00000009154

282. no name ENZRXN-8882
   ATP + formate + a tetrahydrofolate => ADP + an N10-formyl-tetrahydrofolate + phosphate  (CCO-CYTOSOL)
   Genes: PENSP6T00000010651

283. 5-aminoimidazole-4-carboxamide ribonucleotide transformylase
   5-amino-1-(5-phospho-D-ribosyl)imidazole-4-carboxamide + an N10-formyl-tetrahydrofolate => 5-formamido-1-(5-phospho-D-ribosyl)-imidazole-4-carboxamide + a tetrahydrofolate  (CCO-CYTOSOL)
   Genes: PENSP6T00000004141

284. 10-formyltetrahydrofolate:5apos-phosphoribosyl-5-amino-4-imidazolecarboxamide formyltransferase
   5-formamido-1-(5-phospho-D-ribosyl)-imidazole-4-carboxamide + tetrahydropteroyl mono-L-glutamate <=> 5-amino-1-(5-phospho-D-ribosyl)imidazole-4-carboxamide + an N10-formyl-tetrahydrofolate  (CCO-CYTOSOL)
   Genes: PENSP6T00000004141

285. 10-formyltetrahydrofolate:5apos-phosphoribosylglycinamide formyltransferase
   N1-(5-phospho-beta-D-ribosyl)glycinamide + an N10-formyl-tetrahydrofolate => N2-formyl-N1-(5-phospho-beta-D-ribosyl)glycinamide + tetrahydropteroyl mono-L-glutamate  (CCO-CYTOSOL)
   Genes: PENSP6T00000005594

286. no name ENZRXN66-2185
   N2-formyl-N1-(5-phospho-beta-D-ribosyl)glycinamide + ATP + L-glutamine + H2O => 2-(formamido)-N1-(5-phospho-beta-D-ribosyl)acetamidine + ADP + L-glutamate + H+ + phosphate  (CCO-CYTOSOL)
   Genes: PENSP6T00000011512

287. no name AIRS-ENZRXN
   2-(formamido)-N1-(5-phospho-beta-D-ribosyl)acetamidine + ATP => 5-amino-1-(5-phospho-beta-D-ribosyl)imidazole + ADP + H+ + phosphate  (CCO-CYTOSOL)
   Genes: PENSP6T00000001932

288. no name ENZRXN66-155
   5-amino-1-(5-phospho-beta-D-ribosyl)imidazole + CO2 => 5-amino-1-(5-phospho-D-ribosyl)imidazole-4-carboxylate + 2 H+  (CCO-CYTOSOL)
   Genes: PENSP6T00000009693

289. no name ENZRXN-787
   ATP + L-aspartate + 5-amino-1-(5-phospho-D-ribosyl)imidazole-4-carboxylate => ADP + H+ + 5'-phosphoribosyl-4-(N-succinocarboxamide)-5-aminoimidazole + phosphate  (CCO-CYTOSOL)
   Genes: PENSP6T00000002407

290. no name ENZRXN-788
   5'-phosphoribosyl-4-(N-succinocarboxamide)-5-aminoimidazole => 5-amino-1-(5-phospho-D-ribosyl)imidazole-4-carboxamide + fumarate  (CCO-CYTOSOL)
   Genes: PENSP6T00000007900

291. no name ENZRXN-11867
   L-glutamate + H+ => 4-aminobutanoate + CO2  (CCO-CYTOSOL)
   Genes: PENSP6T00000006808

292. no name GLURS-ENZRXN
   ATP + L-glutamate + a tRNAglu => AMP + an L-glutamyl-[tRNAGlu] + diphosphate  (CCO-CYTOSOL)
   Genes: PENSP6T00000007276

293. no name ENZRXN-12069
   2-oxoglutarate + L-valine <=> 3-methyl-2-oxobutanoate + L-glutamate  (CCO-CYTOSOL)
   Genes: PENSP6T00000011249 or PENSP6T00000008175

294. no name ENZRXN-12525
   3-methyl-2-oxobutanoate + CoA + NAD+ => CO2 + isobutanoyl-CoA + NADH  (CCO-CYTOSOL)
   Genes: PENSP6T00000009134 and PENSP6T00000001287 and (PENSP6T00000009328 or PENSP6T00000002820) and PENSP6T00000009983

295. isobutyryl-CoA dehydrogenase
   FAD + isobutanoyl-CoA + H+ => FADH2 + methylacrylyl-CoA  (CCO-CYTOSOL)
   Genes: PENSP6T00000009839

296. Methylacrylyl-CoA hydratase
   methylacrylyl-CoA + H2O => (S)-3-hydroxy-isobutanoyl-CoA  (CCO-CYTOSOL)
   Genes: PENSP6T00000002785

297. no name ENZRXN3O-91
   3-methyl-2-oxobutanoate + a 5,10-methylene-tetrahydrofolate + H2O => 2-dehydropantoate + a tetrahydrofolate  (CCO-CYTOSOL)
   Genes: PENSP6T00000002893 or PENSP6T00000006549

298. no name 2-DEHYDROPANTOATE-REDUCT-ENZRXN
   2-dehydropantoate + NADPH + H+ => (R)-pantoate + NADP+  (CCO-CYTOSOL)
   Genes: PENSP6T00000002765 or PENSP6T00000011749

299. no name ENZRXN3O-1252
   ATP + beta-alanine + (R)-pantoate => AMP + (R)-pantothenate + diphosphate + H+  (CCO-CYTOSOL)
   Genes: PENSP6T00000002752

300. type III pantothenate kinase
   ATP + (R)-pantothenate => (R)-4'-phosphopantothenate + ADP + H+  (CCO-CYTOSOL)
   Genes: PENSP6T00000011821

301. no name ENZRXN3O-286
   (R)-4'-phosphopantothenate + CTP + L-cysteine => CMP + diphosphate + H+ + R-4'-phosphopantothenoyl-L-cysteine  (CCO-CYTOSOL)
   Genes: PENSP6T00000003621

302. no name P-PANTOCYSDECARB-ENZRXN
   H+ + R-4'-phosphopantothenoyl-L-cysteine => CO2 + 4'-phosphopantetheine  (CCO-CYTOSOL)
   Genes: PENSP6T00000008228

303. no name ENZRXN-12676
   ATP + 4'-phosphopantetheine + H+ => 3'-dephospho-CoA + diphosphate  (CCO-CYTOSOL)
   Genes: PENSP6T00000004615

304. no name DEPHOSPHOCOAKIN-ENZRXN
   ATP + 3'-dephospho-CoA => ADP + CoA + H+  (CCO-CYTOSOL)
   Genes: PENSP6T00000006525

305. no name ENZRXN66-19821
   (R)-4'-phosphopantothenate + ATP + L-cysteine => AMP + diphosphate + H+ + R-4'-phosphopantothenoyl-L-cysteine  (CCO-CYTOSOL)
   Genes: PENSP6T00000003621

306. no name ENZRXN-13782
   a [glycine-cleavage complex H protein] N6-aminomethyldihydrolipoyl-L-lysine + a tetrahydrofolate <=> ammonium + a [glycine-cleavage complex H protein] N6-dihydrolipoyl-L-lysine + a 5,10-methylene-tetrahydrofolate  (CCO-CYTOSOL)
   Genes: PENSP6T00000003187

307. no name ENZRXN-9627
   a 5,10-methylene-tetrahydrofolate + NADH + H+ => an N5-methyl-tetrahydrofolate + NAD+  (CCO-CYTOSOL)
   Genes: PENSP6T00000002970

308. 5-methyltetrahydrofolate:L-homocysteine S-methyltransferase
   an N5-methyl-tetrahydrofolate + L-homocysteine => L-methionine + tetrahydropteroyl mono-L-glutamate  (CCO-CYTOSOL)
   Genes: PENSP6T00000008656

309. no name ENZRXN-8789
   ATP + L-methionine + H2O => diphosphate + phosphate + S-adenosyl-L-methionine  (CCO-CYTOSOL)
   Genes: PENSP6T00000007802

310. no name RXN-11580
   a uridine2791 in 21S rRNA + S-adenosyl-L-methionine => a 2'-O-methyluridine2791 in 21S rRNA + S-adenosyl-L-homocysteine + H+  (CCO-CYTOSOL)
   Genes: PENSP6T00000009746

311. no name ENZRXN-5763
   24-methylenelophenol + S-adenosyl-L-methionine => S-adenosyl-L-homocysteine + 24-ethylidenelophenol + H+  (CCO-CYTOSOL)
   Genes: PENSP6T00000010039

312. no name ENZRXN-1121
   dethiobiotin + 2 a reduced [2Fe-2S] ferredoxin + 2 S-adenosyl-L-methionine + a sulfurated => biotin + 2 5'-deoxyadenosine + 2 L-methionine + 2 an oxidized [2Fe-2S] ferredoxin + an unsulfurated  (CCO-CYTOSOL)
   Genes: PENSP6T00000000343

313. no name ENZRXN-19550
   ATP + a [biotin-carboxyl-carrier protein monomer] + biotin => AMP + a biotinylated [BCCP monomer] + diphosphate + H+  (CCO-CYTOSOL)
   Genes: PENSP6T00000002145

314. biotin synthase
   biotin <=> dethiobiotin + S0  (CCO-CYTOSOL)
   Genes: PENSP6T00000000343

315. biotin synthase
   dethiobiotin + S0 + 2 S-adenosyl-L-methionine => biotin + 2 2'-deoxyadenosine + 2 L-methionine  (CCO-CYTOSOL)
   Genes: PENSP6T00000000085 or PENSP6T00000008293

316. no name ENZRXN-13654
   L-methionine => (2Z)-2-aminobut-2-enoate + methanethiol + H+  (CCO-CYTOSOL)
   Genes: PENSP6T00000003400

317. no name ENZRXN-21248
   O-acetyl-L-homoserine + methanethiol => acetate + L-methionine + H+  (CCO-CYTOSOL)
   Genes: PENSP6T00000001009

318. no name ENZRXN-19441
   N-acetyl-D-glucosamine + H2O <=> acetate + D-glucosamine  (CCO-CYTOSOL)
   Genes: PENSP6T00000003267

319. ATP:D-glucosamine 6-phosphotransferase
   ATP + D-glucosamine => ADP + alpha-D-glucosamine 6-phosphate  (CCO-CYTOSOL)
   Genes: PENSP6T00000000722 or PENSP6T00000001691

320. acetyl-CoA:D-glucosamine-6-phosphate N-acetyltransferase
   acetyl-CoA + alpha-D-glucosamine 6-phosphate <=> CoA + N-acetyl-D-mannosamine 6-phosphate  (CCO-CYTOSOL)
   Genes: PENSP6T00000010240

321. N-acetyl-D-glucosamine-6-phosphate amidohydrolase
   N-acetyl-D-mannosamine 6-phosphate + H2O => acetate + alpha-D-glucosamine 6-phosphate  (CCO-CYTOSOL)
   Genes: PENSP6T00000003069

322. no name GLUCOSAMINE-6-P-DEAMIN-ENZRXN
   alpha-D-glucosamine 6-phosphate + H2O <=> ammonium + beta-D-fructofuranose 6-phosphate  (CCO-CYTOSOL)
   Genes: PENSP6T00000000521

323. no name TRANSALDOLB-ENZRXN
   D-sedoheptulose 7-phosphate + D-glyceraldehyde 3-phosphate <=> D-erythrose 4-phosphate + beta-D-fructofuranose 6-phosphate  (CCO-CYTOSOL)
   Genes: PENSP6T00000006761 or PENSP6T00000007885

324. no name ENZRXN-13736
   glycerone phosphate + D-erythrose 4-phosphate <=> D-sedoheptulose-1,7-bisphosphate  (CCO-CYTOSOL)
   Genes: PENSP6T00000007113

325. no name ENZRXN-1401
   D-erythrose 4-phosphate + phosphoenolpyruvate + H2O => 3-deoxy-D-arabino-heptulosonate 7-phosphate + phosphate  (CCO-CYTOSOL)
   Genes: PENSP6T00000000735 or PENSP6T00000001420 or PENSP6T00000001520 or PENSP6T00000001662

326. no name ENZRXN-1441
   3-deoxy-D-arabino-heptulosonate 7-phosphate => 3-dehydroquinate + phosphate  (CCO-CYTOSOL)
   Genes: PENSP6T00000007870 or PENSP6T00000009903

327. no name ENZRXN-17386
   3-dehydroquinate => 3-dehydroshikimate + H2O  (CCO-CYTOSOL)
   Genes: PENSP6T00000007870 or PENSP6T00000009903 or PENSP6T00000003573

328. no name SHIKIMATE-5-DEHYDROGENASE-ENZRXN
   3-dehydroshikimate + NADPH + H+ => NADP+ + shikimate  (CCO-CYTOSOL)
   Genes: PENSP6T00000007870 or PENSP6T00000009903 or PENSP6T00000008663

329. no name SHIKIMATE-KINASEII-ENZRXN
   ATP + shikimate => ADP + H+ + shikimate 3-phosphate  (CCO-CYTOSOL)
   Genes: PENSP6T00000007870 or PENSP6T00000009903

330. no name ENZRXN3O-5
   phosphoenolpyruvate + shikimate 3-phosphate => 5-enolpyruvoyl-shikimate 3-phosphate + phosphate  (CCO-CYTOSOL)
   Genes: PENSP6T00000007870 or PENSP6T00000009903

331. no name ENZRXN-1481
   5-enolpyruvoyl-shikimate 3-phosphate => chorismate + phosphate  (CCO-CYTOSOL)
   Genes: PENSP6T00000011742

332. no name PABASYN-ENZRXN
   chorismate + L-glutamine => 4-amino-4-deoxychorismate + L-glutamate  (CCO-CYTOSOL)
   Genes: PENSP6T00000005097 and PENSP6T00000007477

333. no name ENZRXN-9063
   4-amino-4-deoxychorismate => H+ + pyruvate + 4-aminobenzoate  (CCO-CYTOSOL)
   Genes: PENSP6T00000005097

334. no name ENZRXN-18752
   2-dehydro-3-deoxy-L-rhamnonate <=> (S)-lactaldehyde + pyruvate  (CCO-CYTOSOL)
   Genes: PENSP6T00000009516

335. no name ENZRXN-13767
   (S)-lactaldehyde + NAD+ + H2O => (S)-lactate + NADH + 2 H+  (CCO-CYTOSOL)
   Genes: PENSP6T00000000564 or PENSP6T00000002981 or PENSP6T00000004425 or PENSP6T00000005314 or PENSP6T00000008138 or PENSP6T00000011175 or PENSP6T00000011689

336. no name ENZRXN-13768
   2 an oxidized c-type cytochrome + (S)-lactate => 2 a reduced c-type cytochrome + 2 H+ + pyruvate  (CCO-CYTOSOL)
   Genes: PENSP6T00000011237

337. no name ENZRXN-21357
   2 a reduced c-type cytochrome + hydrogen peroxide + 2 H+ => 2 an oxidized c-type cytochrome + 2 H2O  (CCO-CYTOSOL)
   Genes: PENSP6T00000005861

338. no name ENZRXN-13733
   2 an oxidized c-type cytochrome + (R)-lactate => 2 a reduced c-type cytochrome + 2 H+ + pyruvate  (CCO-CYTOSOL)
   Genes: PENSP6T00000000305 or PENSP6T00000002412 or PENSP6T00000010797

339. no name ENZRXN66-2024
   ATP + pyruvate <=> ADP + phosphoenolpyruvate + H+  (CCO-CYTOSOL)
   Genes: PENSP6T00000011160

340. no name ENZRXN-13911
   2-phospho-D-glycerate <=> phosphoenolpyruvate + H2O  (CCO-CYTOSOL)
   Genes: PENSP6T00000001734

341. no name ENZRXN-17263
   H+ + 2 pyruvate => (S)-2-acetolactate + CO2  (CCO-CYTOSOL)
   Genes: (PENSP6T00000007798 and PENSP6T00000000413) or (PENSP6T00000005974 and PENSP6T00000000413)

342. (R)-2,3-dihydroxy-3-methylbutanoate:NADP+ oxidoreductase (isomerizing)
   (S)-2-acetolactate + NADPH + H+ => (2R)-2,3-dihydroxy-3-methylbutanoate + NADP+  (CCO-CYTOSOL)
   Genes: PENSP6T00000006843

343. no name ENZRXN-23036
   (2R)-2,3-dihydroxy-3-methylbutanoate => 3-methyl-2-oxobutanoate + H2O  (CCO-CYTOSOL)
   Genes: PENSP6T00000003879 or PENSP6T00000005747

344. no name ENZRXN-12522
   3-methyl-2-oxobutanoate + an [apo BCAA dehydrogenase E2 protein] N6-lipoyl-L-lysine + H+ => an [apo BCAA dehydrogenase E2 protein] N6-S-[2-methylpropanoyl]dihydrolipoyl-L-lysine + CO2  (CCO-CYTOSOL)
   Genes: PENSP6T00000009983 and PENSP6T00000009134

345. no name ENZRXN-12523
   an [apo BCAA dehydrogenase E2 protein] N6-S-[2-methylpropanoyl]dihydrolipoyl-L-lysine + CoA => an [apo BCAA dehydrogenase E2 protein] N6-dihydrolipoyl-L-lysine + isobutanoyl-CoA  (CCO-CYTOSOL)
   Genes: PENSP6T00000001287

346. no name ENZRXN-8922
   (S)-2-acetolactate + H+ => CO2 + (R)-acetoin  (CCO-CYTOSOL)
   Genes: PENSP6T00000011015

347. no name ENZRXN-17264
   (R,R)-2,3-butanediol + NAD+ <=> (R)-acetoin + NADH + H+  (CCO-CYTOSOL)
   Genes: PENSP6T00000002494

348. no name _4.1.2.20-RXN
   (2S,3S)-2,3-dihydroxy-5-oxohexanedioate <=> pyruvate + tartronate semialdehyde  (CCO-CYTOSOL)
   Genes: PENSP6T00000008606

349. no name ENZRXN-14527
   ATP + hydrogencarbonate + pyruvate => ADP + oxaloacetate + H+ + phosphate  (CCO-CYTOSOL)
   Genes: PENSP6T00000005406

350. no name RXN-9771
   2-iminosuccinate + H+ + H2O <=> ammonium + oxaloacetate  (CCO-CYTOSOL)

351. no name ENZRXN-18931
   ATP + oxaloacetate => ADP + CO2 + phosphoenolpyruvate  (CCO-CYTOSOL)
   Genes: PENSP6T00000005102

352. no name ENZRXN-383
   oxaloacetate + propanoyl-CoA + H2O => CoA + (2S,3S)-2-methylcitrate + H+  (CCO-CYTOSOL)
   Genes: PENSP6T00000000129 or PENSP6T00000006380

353. no name ENZRXN0-1501
   (2S,3S)-2-methylcitrate => cis-2-methylaconitate + H2O  (CCO-CYTOSOL)
   Genes: PENSP6T00000010575

354. no name ENZRXN0-1505
   cis-2-methylaconitate + H2O => (2R,3S)-2-methylisocitrate  (CCO-CYTOSOL)
   Genes: PENSP6T00000008067

355. no name ENZRXN-14532
   (2R,3S)-2-methylisocitrate => pyruvate + succinate  (CCO-CYTOSOL)
   Genes: PENSP6T00000008067

356. no name ENZRXN-13949
   NADH + H+ + pyruvate => (S)-lactate + NAD+  (CCO-CYTOSOL)
   Genes: PENSP6T00000001292

357. no name LACTATE-2-MONOOXYGENASE-RXN
   (S)-lactate + oxygen => acetate + CO2 + H2O  (CCO-CYTOSOL)
   Genes: PENSP6T00000009200

358. no name _1.5.1.28-RXN
   (2S)-2-{[1-(R)-carboxyethyl]amino}pentanoate + NAD+ + H2O <=> L-norvaline + NADH + H+ + pyruvate  (CCO-CYTOSOL)
   Genes: PENSP6T00000007106

359. no name ENZRXN-19893
   CoA + NADP+ + pyruvate => acetyl-CoA + CO2 + NADPH  (CCO-CYTOSOL)
   Genes: PENSP6T00000008132

360. no name ENZRXN-20849
   acetyl-CoA + H2O => acetate + CoA + H+  (CCO-CYTOSOL)
   Genes: PENSP6T00000008855

361. 3,15-diacetylnivalenol acetyltransferase
   acetyl-CoA + 3,15-diacetylnivalenol => CoA + 3,4,15-triacetylnivalenol  (CCO-CYTOSOL)
   Genes: PENSP6T00000001331 or PENSP6T00000001824 or PENSP6T00000011266

362. 3,4,15-triacetylnivalenol 3-esterase
   3,4,15-triacetylnivalenol + H2O => acetate + 4,15-diacetylnivalenol + H+  (CCO-CYTOSOL)
   Genes: PENSP6T00000000708

363. no name GALACTOACETYLTRAN-ENZRXN
   acetyl-CoA + a beta-D-galactoside <=> a 6-acetyl-beta-D-galactoside + CoA  (CCO-CYTOSOL)
   Genes: PENSP6T00000011378

364. no name ENZRXN-24942
   acetyl-CoA + an N-terminal glycyl-[protein] => CoA + an N-terminal Nalpha-acetyl-glycyl-[protein] + H+  (CCO-CYTOSOL)
   Genes: PENSP6T00000007876 and PENSP6T00000010548

365. no name MALTACETYLTRAN-ENZRXN
   acetyl-CoA + maltose => CoA + 6-O-acetyl-alpha-D-glucopyranosyl-(1rarr4)-D-glucose  (CCO-CYTOSOL)
   Genes: PENSP6T00000000988

366. no name ENZRXN-9623
   acetyl-CoA + L-homoserine => CoA + O-acetyl-L-homoserine  (CCO-CYTOSOL)
   Genes: PENSP6T00000004807 or PENSP6T00000000287

367. no name ENZRXN-9546
   O-acetyl-L-homoserine + hydrogen sulfide => acetate + L-homocysteine + H+  (CCO-CYTOSOL)
   Genes: PENSP6T00000001009

368. S-adenosyl-L-methionine:L-homocysteine S-methyltransferase
   L-homocysteine + S-adenosyl-L-methionine => S-adenosyl-L-homocysteine + L-methionine + H+  (CCO-CYTOSOL)
   Genes: PENSP6T00000007521

369. no name RXN-14147
   2-oxoglutarate + L-methionine <=> 4-(methylthio)-2-oxobutanoate + L-glutamate  (CCO-CYTOSOL)
   Genes: PENSP6T00000011044 or PENSP6T00000007667 or PENSP6T00000010658

370. no name ENZRXN-22927
   2-oxoglutaramate + L-methionine <=> 4-(methylthio)-2-oxobutanoate + L-glutamine  (CCO-CYTOSOL)
   Genes: PENSP6T00000001812 or PENSP6T00000003086

371. no name GLUTAMATESYN-ENZRXN
   2-oxoglutarate + L-glutamine + NADPH + H+ => 2 L-glutamate + NADP+  (CCO-CYTOSOL)
   Genes: PENSP6T00000011628

372. folylpolyglutamate synthetase
   ATP + L-glutamate + tetrahydropteroyl mono-L-glutamate => ADP + phosphate + a tetrahydrofolate  (CCO-CYTOSOL)
   Genes: PENSP6T00000004182

373. no name ENZRXN-13519
   L-glutamate + NAD+ + H2O <=> 2-oxoglutarate + ammonium + NADH + H+  (CCO-CYTOSOL)
   Genes: PENSP6T00000006711

374. no name ENZRXN66-2691
   2-oxoglutarate + N6,N6,N6-trimethyl-L-lysine + oxygen => 3-hydroxy-N6,N6,N6-trimethyl-L-lysine + CO2 + succinate  (CCO-CYTOSOL)
   Genes: PENSP6T00000006062

375. no name ENZRXN-14526
   CoA + GTP + succinate <=> GDP + phosphate + succinyl-CoA  (CCO-CYTOSOL)
   Genes: PENSP6T00000001853

376. no name _2.8.3.13-RXN
   3-hydroxy-3-methylglutarate + succinyl-CoA <=> (S)-3-hydroxy-3-methylglutaryl-CoA + succinate  (CCO-CYTOSOL)
   Genes: PENSP6T00000011426

377. no name ENZRXN66-1024
   (S)-3-hydroxy-3-methylglutaryl-CoA + 2 NADPH + 2 H+ => CoA + (R)-mevalonate + 2 NADP+  (CCO-CYTOSOL)
   Genes: PENSP6T00000002888

378. no name MEVALDATE-REDUCTASE-RXN
   (R)-mevalonate + NAD+ <=> mevaldate + NADH + H+  (CCO-CYTOSOL)
   Genes: PENSP6T00000009834

379. no name ENZRXN-12487
   ATP + (R)-mevalonate => ADP + (R)-mevalonate 5-phosphate + H+  (CCO-CYTOSOL)
   Genes: PENSP6T00000005181 or PENSP6T00000010243

380. no name ENZRXN-12486
   ATP + (R)-mevalonate 5-phosphate => ADP + (R)-mevalonate diphosphate  (CCO-CYTOSOL)
   Genes: PENSP6T00000004430

381. no name ENZRXN-951
   ATP + (R)-mevalonate diphosphate => ADP + CO2 + isopentenyl diphosphate + phosphate  (CCO-CYTOSOL)
   Genes: PENSP6T00000003505

382. no name ENZRXN-12472
   dimethylallyl diphosphate + isopentenyl diphosphate => geranyl diphosphate + diphosphate  (CCO-CYTOSOL)
   Genes: PENSP6T00000010433

383. no name ENZRXN-23780
   5-hydroxyanthrotainin + geranyl diphosphate => previridicatumtoxin + diphosphate  (CCO-CYTOSOL)
   Genes: PENSP6T00000003569

384. no name ENZRXN-24208
   isopentenyl diphosphate + geranyl diphosphate => (2E,6E)-farnesyl diphosphate + diphosphate  (CCO-CYTOSOL)
   Genes: PENSP6T00000004803

385. no name ENZRXN-16604
   isopentenyl diphosphate + (2E,6E)-farnesyl diphosphate => geranylgeranyl diphosphate + diphosphate  (CCO-CYTOSOL)
   Genes: PENSP6T00000000584 or PENSP6T00000007124

386. no name ENZRXN-24210
   geranylgeranyl diphosphate => phomopsene + diphosphate  (CCO-CYTOSOL)
   Genes: unknown gene

387. no name RXN-17086
   phomopsene => methyl phomopsenoate  (CCO-CYTOSOL)
   Genes: unknown gene

388. no name ENZRXN-22754
   geranylgeranyl diphosphate + (1S,2R)-1-C-(indol-3-yl)glycerol 3-phosphate => 3-geranylgeranylindole + D-glyceraldehyde 3-phosphate + diphosphate  (CCO-CYTOSOL)
   Genes: PENSP6T00000009762

389. no name ENZRXN-22755
   3-geranylgeranylindole + NADPH + oxygen + H+ => 10,11-epoxy-3-geranylgeranylindole + NADP+ + H2O  (CCO-CYTOSOL)
   Genes: PENSP6T00000007732

390. no name ENZRXN-22757
   10,11-epoxy-3-geranylgeranylindole => emindole-SB  (CCO-CYTOSOL)
   Genes: PENSP6T00000000966

391. no name ENZRXN-22756
   emindole-SB + NADPH + oxygen + H+ => 14,15-epoxyemindole-SB + NADP+ + H2O  (CCO-CYTOSOL)
   Genes: PENSP6T00000007732

392. no name ENZRXN-22758
   14,15-epoxyemindole-SB => paspaline  (CCO-CYTOSOL)
   Genes: PENSP6T00000000966

393. no name ENZRXN-13908
   D-glyceraldehyde 3-phosphate <=> glycerone phosphate  (CCO-CYTOSOL)
   Genes: PENSP6T00000007013

394. no name ENZRXN-17576
   glycerone phosphate + NADH + H+ => sn-glycerol 3-phosphate + NAD+  (CCO-CYTOSOL)
   Genes: PENSP6T00000001977

395. CDP-diacylglycerol:sn-glycerol-3-phosphate 3-phosphatidyltransferase
   a CDP-diacylglycerol + sn-glycerol 3-phosphate => CMP + 1-(3-sn-phosphatidyl)-sn-glycerol 3-phosphate  (CCO-CYTOSOL)
   Genes: PENSP6T00000000926

396. no name PGPPHOSPHAB-ENZRXN
   1-(3-sn-phosphatidyl)-sn-glycerol 3-phosphate + H2O => an L-1-phosphatidyl-sn-glycerol + phosphate  (CCO-CYTOSOL)

397. CDP-diacylglycerol:phosphatidylglycerol 3-phosphatidyltransferase
   a CDP-diacylglycerol + an L-1-phosphatidyl-sn-glycerol => a cardiolipin + CMP  (CCO-CYTOSOL)
   Genes: PENSP6T00000000926

398. phospholipid formation (mmol/g)
   0.04314 a cardiolipin + 0.85994 an L-1-phosphatidylethanolamine + 0.00887 a 3-O-sn-phosphatidyl-L-serine + 0.3783 a phosphatidylcholine => part of biomass  (CCO-CYTOSOL)

399. phosphatidylglycerol cholinephosphohydrolase
   an L-1-phosphatidyl-sn-glycerol + H2O => a 1,2-diacyl-sn-glycerol + sn-glycerol 3-phosphate  (CCO-CYTOSOL)
   Genes: PENSP6T00000006198

400. 1-acylglycerol-3-phosphate acyltransferase
   an acyl-[acyl-carrier protein] + a 1,2-diacyl-sn-glycerol => a holo-[acyl-carrier protein] + a triglyceride  (CCO-CYTOSOL)
   Genes: PENSP6T00000005281 or PENSP6T00000011805

401. [ACP]acetyltransferase
   a holo-[acyl-carrier protein] + 9-cis, 11-trans-octadecadienoyl-CoA <=> octadecadienoyl-[acp] + CoA  (CCO-CYTOSOL)
   Genes: PENSP6T00000000358 or PENSP6T00000010267

402. stearoyl-CoA 15-desaturase
   octadecadienoyl-[acp] + NADH + oxygen => NAD+ + 2 H2O + a gamma linolenoyl [acp]  (CCO-CYTOSOL)
   Genes: PENSP6T00000004805

403. acyl-ACP-hydrolase
   H2O + a gamma linolenoyl [acp] => a holo-[acyl-carrier protein] + alpha-linolenate  (CCO-CYTOSOL)
   Genes: PENSP6T00000000358 or PENSP6T00000010267

404. [ACP]acetyltransferase
   a holo-[acyl-carrier protein] + stearoyl-CoA <=> CoA + a stearoyl-[acp]  (CCO-CYTOSOL)
   Genes: PENSP6T00000000358 or PENSP6T00000010267

405. stearoyl-CoA 9-desaturase
   NADH + oxygen + a stearoyl-[acp] => octadecenoyl-[acp] + NAD+ + 2 H2O  (CCO-CYTOSOL)
   Genes: PENSP6T00000009792 or PENSP6T00000010772

406. oleate delta-12 desaturase
   octadecenoyl-[acp] + NADH + oxygen => octadecadienoyl-[acp] + NAD+ + 2 H2O  (CCO-CYTOSOL)
   Genes: PENSP6T00000003684

407. acyl-ACP-hydrolase
   octadecadienoyl-[acp] + H2O => a holo-[acyl-carrier protein] + (9Z,12E)-octadecadienoate  (CCO-CYTOSOL)
   Genes: PENSP6T00000000358 or PENSP6T00000010267

408. [ACP]acetyltransferase
   a holo-[acyl-carrier protein] + decanoyl-CoA <=> CoA + a decanoyl-[acp]  (CCO-CYTOSOL)
   Genes: PENSP6T00000000358 or PENSP6T00000010267

409. acyl-ACP-hydrolase
   a decanoyl-[acp] + H2O => a holo-[acyl-carrier protein] + decanoate  (CCO-CYTOSOL)
   Genes: PENSP6T00000000358 or PENSP6T00000010267

410. [ACP]acetyltransferase
   a holo-[acyl-carrier protein] + octanoyl-CoA <=> CoA + an octanoyl-[acp]  (CCO-CYTOSOL)
   Genes: PENSP6T00000000358 or PENSP6T00000010267

411. no name ENZRXN3O-10771
   a [lipoyl-carrier protein]-L-lysine + an octanoyl-[acp] => a holo-[acyl-carrier protein] + a [lipoyl-carrier protein] N6-octanoyl-L-lysine + H+  (CCO-CYTOSOL)
   Genes: PENSP6T00000001423

412. [ACP]acetyltransferase
   a holo-[acyl-carrier protein] + (9Z,12E)-hexadecadienoyl-CoA <=> a (2E,7Z)-hexadeca-2,7-dienoyl-[acp] + CoA  (CCO-CYTOSOL)
   Genes: PENSP6T00000000358 or PENSP6T00000010267

413. acyl-ACP-hydrolase
   a (2E,7Z)-hexadeca-2,7-dienoyl-[acp] + H2O => a holo-[acyl-carrier protein] + (7Z,10Z)-hexadecadienoate  (CCO-CYTOSOL)
   Genes: PENSP6T00000000358 or PENSP6T00000010267

414. [ACP]acetyltransferase
   a holo-[acyl-carrier protein] + 3-trans-undecenoyl-CoA <=> undecanoyl-[acp] + CoA  (CCO-CYTOSOL)
   Genes: PENSP6T00000000358 or PENSP6T00000010267

415. enoyl-ACP reductase
   trans-undeca-2-enoyl-[acp] + NADPH <=> undecanoyl-[acp] + NADP+  (CCO-CYTOSOL)
   Genes: PENSP6T00000000358 or PENSP6T00000010267

416. 3-oxoacyl-[acyl-carrier-protein] synthase
   undecanoyl-[acp] + a malonyl-[acp] => a holo-[acyl-carrier protein] + 3-oxotridecanoyl-[acp] + CO2  (CCO-CYTOSOL)
   Genes: PENSP6T00000003639 or PENSP6T00000011350

417. [ACP]acetyltransferase
   a holo-[acyl-carrier protein] + pentanoyl-CoA <=> pentanoyl-[acp] + CoA  (CCO-CYTOSOL)
   Genes: PENSP6T00000000358 or PENSP6T00000010267

418. 3-oxoacyl-[acyl-carrier-protein] synthase
   pentanoyl-[acp] + a malonyl-[acp] => a holo-[acyl-carrier protein] + 3-oxoheptanoyl-[acp] + CO2  (CCO-CYTOSOL)
   Genes: PENSP6T00000003639 or PENSP6T00000011350

419. [ACP]acetyltransferase
   a holo-[acyl-carrier protein] + nonanoyl-CoA <=> nonanoyl-[acp] + CoA  (CCO-CYTOSOL)
   Genes: PENSP6T00000000358 or PENSP6T00000010267

420. enoyl-ACP reductase
   nonanoyl-[acp] + NADP+ <=> trans-non-2-enoyl-[acp] + NADPH  (CCO-CYTOSOL)
   Genes: PENSP6T00000000358 or PENSP6T00000010267

421. 3-hydroxypalmitoyl-[acyl-carrier-protein] dehydratase
   3-hydroxynonanoyl-[acp] <=> trans-non-2-enoyl-[acp] + H2O  (CCO-CYTOSOL)
   Genes: PENSP6T00000000358 or PENSP6T00000010267

422. acyl-ACP-hydrolase
   nonanoyl-[acp] + H2O => a holo-[acyl-carrier protein] + pelargonate  (CCO-CYTOSOL)
   Genes: PENSP6T00000000358 or PENSP6T00000010267

423. [ACP]acetyltransferase
   a holo-[acyl-carrier protein] + a hexadecenoyl-CoA (n-C16:1CoA) <=> hexadecenoyl-[acp] + CoA  (CCO-CYTOSOL)
   Genes: PENSP6T00000000358 or PENSP6T00000010267

424. acyl-ACP-hydrolase
   hexadecenoyl-[acp] + H2O => a holo-[acyl-carrier protein] + a hexadecenoates  (CCO-CYTOSOL)
   Genes: PENSP6T00000000358 or PENSP6T00000010267

425. [ACP]acetyltransferase
   a holo-[acyl-carrier protein] + heptadecanoyl-CoA <=> CoA + a heptodecanoyl-[acp]  (CCO-CYTOSOL)
   Genes: PENSP6T00000000358 or PENSP6T00000010267

426. acyl-ACP-hydrolase
   a heptodecanoyl-[acp] + H2O => a holo-[acyl-carrier protein] + heptadecanoate  (CCO-CYTOSOL)
   Genes: PENSP6T00000000358 or PENSP6T00000010267

427. [ACP]acetyltransferase
   a holo-[acyl-carrier protein] + gamma-linolenoyl-CoA <=> CoA + a gamma linolenoyl [acp]  (CCO-CYTOSOL)
   Genes: PENSP6T00000000358 or PENSP6T00000010267

428. [ACP]acetyltransferase
   a holo-[acyl-carrier protein] + lauroyl-CoA <=> CoA + a dodecanoyl-[acp]  (CCO-CYTOSOL)
   Genes: PENSP6T00000000358 or PENSP6T00000010267

429. acyl-ACP-hydrolase
   a dodecanoyl-[acp] + H2O => a holo-[acyl-carrier protein] + laurate  (CCO-CYTOSOL)
   Genes: PENSP6T00000000358 or PENSP6T00000010267

430. no name ENZRXN-24032
   acetyl-CoA + a holo-[acyl-carrier protein] + 6 malonyl-CoA + 6 H+ => 6 CO2 + 7 CoA + pentadecane-2,4,6,8,10,12,14-heptonyl-[acp]  (CCO-CYTOSOL)
   Genes: PENSP6T00000001456 or PENSP6T00000002385 or PENSP6T00000005982 or PENSP6T00000006095 or PENSP6T00000009314 or PENSP6T00000011440

431. no name ENZRXN-24052
   pentadecane-2,4,6,8,10,12,14-heptonyl-[acp] + NAD(P)H + H+ => a holo-[acyl-carrier protein] + 6-O-demethylfusarubinaldehyde + NAD(P)+ + 2 H2O  (CCO-CYTOSOL)
   Genes: PENSP6T00000001456 or PENSP6T00000002385 or PENSP6T00000005982 or PENSP6T00000006095 or PENSP6T00000009314 or PENSP6T00000011440

432. [ACP]acetyltransferase
   a holo-[acyl-carrier protein] + 6-trans-tridecenoyl-CoA <=> tridecanoyl-[acp] + CoA  (CCO-CYTOSOL)
   Genes: PENSP6T00000000358 or PENSP6T00000010267

433. enoyl-ACP reductase
   tridecanoyl-[acp] + NADP+ <=> trans-tridec-2-enoyl-[acp] + NADPH  (CCO-CYTOSOL)
   Genes: PENSP6T00000000358 or PENSP6T00000010267

434. 3-hydroxypalmitoyl-[acyl-carrier-protein] dehydratase
   3-hydroxytridecanoyl-[acp] <=> trans-tridec-2-enoyl-[acp] + H2O  (CCO-CYTOSOL)
   Genes: PENSP6T00000000358 or PENSP6T00000010267

435. acyl-ACP-hydrolase
   tridecanoyl-[acp] + H2O => a holo-[acyl-carrier protein] + tridecanoate  (CCO-CYTOSOL)
   Genes: PENSP6T00000000358 or PENSP6T00000010267

436. no name ENZRXN-23806
   a holo-[acyl-carrier protein] + ATP + 2-aminoisobutyrate => AMP + a 2-aminoisobutanoyl-[acp] + diphosphate  (CCO-CYTOSOL)
   Genes: PENSP6T00000003126

437. no name ENZRXN-23805
   ATP + fumiquinazoline F-indoline-3'-ol + a 2-aminoisobutanoyl-[acp] + H2O => AMP + fumiquinazoline F-indoline-3'-ol-2'-2-aminoisobutanoyl-[acp] + diphosphate + 3 H+  (CCO-CYTOSOL)
   Genes: PENSP6T00000003126

438. [ACP]acetyltransferase
   a holo-[acyl-carrier protein] + icosanoyl-CoA <=> an arachidoyl-[acp] + CoA  (CCO-CYTOSOL)
   Genes: PENSP6T00000000358 or PENSP6T00000010267